# Bacterial chemotaxis - Paracrocinitomix mangrovi
KEGG pathway crm02030
Organism: Paracrocinitomix mangrovi (Prokaryotes > Bacteria > Bacteroidota > Paracrocinitomix)
Projected from a reference pathway through KEGG orthologs, so not all of it need apply to this organism.
Class: Cellular Processes > Cell motility

Chemotaxis is the process by which cells sense chemical gradients in their environment and then move towards more favorable conditions. In chemotaxis, events at the receptors control autophosphorylation of the CheA histidine kinase, and the phosphohistidine is the substrate for the response regulator CheY, which catalyzes the transfer of the phosphoryl group to a conserved aspartate. The resulting CheY-P can interact with the switch mechanism in the motor. This interaction causes a change in behavior, such as in direction or speed of rotation of flagella.

## Interactions and regulation (reference wiring, genes placed by orthology)
Key: -> activation, -| inhibition, => induced expression, =| repressed expression, --- binding, -+- dissociation, ..> indirect effect, -/- lost interaction, ... state change.
K6119_17925 [cheA] -> K6119_17915 [cheY]; cheB/K6119_17980 [cheB] (phosphorylation)
K6119_17915 [cheY] -+- K6119_17930 [cheC]

## Genes
K6119_17925: chemotaxis protein CheA [K03407; EC 2.7.13.3]
K6119_17910: chemotaxis protein CheW [K03408]
K6119_17915: response regulator [K03413]
K6119_17930: hypothetical protein [K03410]
cheB (K6119_17920): chemotaxis-specific protein-glutamate methyltransferase CheB [K03412; EC 3.1.1.61, 3.5.1.44]
K6119_17980: chemotaxis protein CheB [K03412; EC 3.1.1.61, 3.5.1.44]
K6119_17935: protein-glutamate O-methyltransferase CheR [K00575; EC 2.1.1.80]
K6119_17975: protein-glutamate O-methyltransferase CheR [K00575; EC 2.1.1.80]
